# RNA processing > RNA modification > tRNA maturation > tRNA acetylation > tRNA cytidine acetyltransferase adaptor protein

Organism: Manihot esculenta
Source: MapMan bin assignment (MapMan store resource 540)

Genes assigned to this bin (1):
- LOC110630812 (THUMP domain-containing protein 1 homolog)

Identifier: 16.2.4.11.2
Parent bin: RNA processing > RNA modification > tRNA maturation > tRNA acetylation
